# Non-homologous end-joining - Trichosporon asahii var. asahii
KEGG pathway tasa03450
Organism: Trichosporon asahii var. asahii (Eukaryotes > Fungi > Basidiomycetes > Tremellomycetes)
Projected from a reference pathway through KEGG orthologs, so not all of it need apply to this organism.
Class: Genetic Information Processing > Replication and repair

[Genes]
  A1Q1_02926: hypothetical protein [K10884]
  A1Q1_03920: damaged DNA binding protein [K10885]
  A1Q1_07852: hypothetical protein [K03512; EC 2.7.7.7, 4.2.99.-]
  A1Q1_03481: hypothetical protein [K10777; EC 6.5.1.1]
  A1Q1_01723: hypothetical protein [K10866; EC 3.6.-.-]
  A1Q1_06649: meiotic DNA double-strand break processing-related protein [K10865]
  A1Q1_06662: flap endonuclease [K04799; EC 3.1.-.-]
